Organism: Mus musculus (translated from human by orthology)
Evidence: text mining, prediction, high-throughput screens or automatic expansion of pathway diagrams; not curated as such by hand

Text-mined or predicted regulation:
1. Transcription factors without a cited paper, each regulates transcription of [this gene product]: Atf4, Atf7, Creb3, Elf3, Etv1, Gm28047, Ikzf1, Klf1, Klf6, Maf, Mnt, Nfkb1, Pbx2, Pgr, Rara, Smad3, Tcf7l2, Znf740, Zzz3 [ReMap, DoRothEA confidence D]; Creb1, Myb, Mybl1 [RegNetwork, TRED, DoRothEA confidence D]; Ctcf, Egr1, Fos, Foxa1, Gata2, Mitf, Stat1, Tfap2c, Znf263 [PAZAR, DoRothEA confidence D]; Klf9 [ARACNe-GTEx, ReMap, DoRothEA confidence C]; Spi1 [HOCOMOCO, PAZAR, DoRothEA confidence C]
2. Phosphorylation at Ser34 by Pim1 [PhosphoNetworks]
3. Phosphorylation at Ser40 by Mapk1 [PhosphoNetworks]
4. Phosphorylation at Ser71 by Pim1 [PhosphoNetworks]

Target: Tsc22d3
Identifier: Q9Z2S7
Protein name: TSC22 domain family protein 3